Cell cycle organisation > germline development > male germ cell division > transcription factor (DUO1)
Vaccinium macrocarpon, MapMan bin assignment (PLAZA 5.0)

Identifier: 13.7.1.1
Parent bin: Cell cycle organisation > germline development > male germ cell division

Genes assigned to this bin (2):
- vmacro21046
- vmacro14140
